Pathway: Integrin signaling - Lucilia sericata (common green bottle fly)
KEGG pathway lsq04518
Organism: Lucilia sericata (common green bottle fly) (Eukaryotes > Animals > Insects > Diptera)
The steps and any description are KEGG's general ones. This genome's genes are matched to them by orthology.

Interactions and regulation (reference wiring, genes placed by orthology):
- wb group (wb, LanA, LanB1, LanB2) activates mys/119601020 [ITGB1]/119601024 [ITGB1].
- Col4a1/vkg/119605332 [COL2A] activates mys/119601020 [ITGB1]/119601024 [ITGB1].
- wb group activates mys/119601020 [ITGB1]/119601024 [ITGB1].
- Col4a1/vkg/119605332 [COL2A] activates mys/119601020 [ITGB1]/119601024 [ITGB1].
- wb group activates mys/119601020 [ITGB1]/119601024 [ITGB1].
- Tsp/119608813 [THBS2S] activates mys/119601020 [ITGB1]/119601024 [ITGB1].
- wb group activates mys/119601020 [ITGB1]/119601024 [ITGB1].
- Tsp/119608813 [THBS2S] activates mys/119601020 [ITGB1]/119601024 [ITGB1].
- Col4a1/vkg/119605332 [COL2A] activates mys/119601020 [ITGB1]/119601024 [ITGB1].
- Col4a1/vkg/119605332 [COL2A] activates mys/119601020 [ITGB1]/119601024 [ITGB1].
- wb group activates mys/119601020 [ITGB1]/119601024 [ITGB1].
- Tsp/119608813 [THBS2S] activates mys/119601020 [ITGB1]/119601024 [ITGB1].
- Col4a1 group (Col4a1, vkg, Tsp, wb, LanA, LanB1, LanB2, 119605332 [COL2A], 119608813 [THBS2S], 119614121 [VWF]) activates mys/119601020 [ITGB1]/119601024 [ITGB1].
- mys/119601020 [ITGB1]/119601024 [ITGB1] activates cher/jbug/119612542 [FLNA], rhea, Vinc, Pax, Actn, 119608332 [FERMT2]/119608355 [FERMT2], the complex of parvin + stck/119614617 [LIMS1_2] + Ilk, Fak and Src64B.
- Pax activates 119599624 [ACTB_G1] group (119599624 [ACTB_G1], 119605489 [ACTB_G1], 119610790 [ACTB_G1], 119613094 [ACTB_G1], 119614791 [ACTB_G1]).
- Vinc activates 119599624 [ACTB_G1] group.
- rhea activates 119599624 [ACTB_G1] group.
- cher/jbug/119612542 [FLNA] activates 119599624 [ACTB_G1] group.
- The complex of parvin + stck/119614617 [LIMS1_2] + Ilk activates 119599624 [ACTB_G1] group.
- Actn activates 119599624 [ACTB_G1] group.
- Src64B activates Pi3K21B/Pi3K92E.
- Pi3K21B/Pi3K92E indirectly activates Akt.
- Akt activates Tor by phosphorylation.
- Fak activates Pi3K21B/Pi3K92E.
- Ilk inhibits sgg by phosphorylation.
- Ilk activates Akt by phosphorylation.
- sgg inhibits arm by phosphorylation.
- arm indirectly activates 119604095 [CCND2].
- Mtl group (Mtl, Rac2, Rac1, 119613646 [RAC1], 119613650 [RAC1], 119613652 [RAC1]) indirectly activates 119599624 [ACTB_G1] group.
- Cdc42 indirectly activates 119599624 [ACTB_G1] group.
- 119599682 [IGF1] activates Egfr/Pvr/119616560 [IGF1R].
- Egfr/Pvr/119616560 [IGF1R] binds dock.
- dock binds stck/119614617 [LIMS1_2].

Genes:
- 119605332: collagen alpha-1(I) chain-like isoform X1 [K19719]
- Col4a1 (119602510): LOW QUALITY PROTEIN: collagen alpha-1(IV) chain [K06237]
- vkg (119602513): collagen alpha-1(IV) chain [K06237]
- wb (119613055): laminin subunit alpha-1 [K05637]
- LanA (119602066): laminin subunit alpha [K06240]
- LanB1 (119607037): laminin subunit beta-1 [K05636]
- LanB2 (119606203): laminin subunit gamma-1 [K05635]
- mys (119601011): integrin beta-PS isoform X1 [K05719]
- 119601020: integrin beta-PS-like [K05719]
- 119601024: integrin beta-PS-like isoform X1 [K05719]
- 119608813: cartilage oligomeric matrix protein-like [K04659]
- Tsp (119613115): cartilage oligomeric matrix protein isoform X1 [K04659]
- 119614121: LOW QUALITY PROTEIN: hemocytin-like [K03900]
- cher (119608852): filamin-A isoform X1 [K04437]
- jbug (119610273): filamin-C isoform X1 [K04437]
- 119612542: filamin-A [K04437]
- rhea (119600758): talin-1 isoform X1 [K06271]
- Pax (119602185): paxillin isoform X1 [K05760]
- Vinc (119601393): vinculin [K05700]
- Actn (119611588): alpha-actinin, sarcomeric isoform X1 [K05699]
- 119608332: unc-112-related protein-like [K17083]
- 119608355: unc-112-related protein-like [K17083]
- parvin (119601481): beta-parvin [K06275]
- Ilk (119613940): integrin-linked protein kinase homolog pat-4 [K06272; EC 2.7.11.1]
- stck (119611414): LIM and senescent cell antigen-like-containing domain protein 1 isoform X1 [K23354]
- 119614617: LOW QUALITY PROTEIN: LIM and senescent cell antigen-like-containing domain protein 1 [K23354]
- 119599624: actin-57B [K05692]
- 119605489: actin-5C [K05692]
- 119610790: actin-87E [K05692]
- 119613094: actin-5, muscle-specific [K05692]
- 119614791: LOW QUALITY PROTEIN: actin, indirect flight muscle-like [K05692]
- Mtl (119603299): ras-related C3 botulinum toxin substrate 1 isoform X1 [K04392]
- Rac2 (119605446): ras-related protein Rac2 [K04392]
- Rac1 (119608259): ras-related protein Rac1 [K04392]
- 119613646: ras-like GTP-binding protein RhoL [K04392]
- 119613650: ras-like GTP-binding protein RhoL [K04392]
- 119613652: LOW QUALITY PROTEIN: ras-like GTP-binding protein RhoL [K04392]
- Cdc42 (119601409): cdc42 homolog [K04393]
- sgg (119605388): cyclin-dependent kinase 11.1 isoform X1 [K03083; EC 2.7.11.26]
- arm (119609279): armadillo segment polarity protein isoform X1 [K02105]
- 119604095: G1/S-specific cyclin-D [K10151]
- Akt (119604658): RAC serine/threonine-protein kinase [K04456; EC 2.7.11.1]
- Tor (119612900): serine/threonine-protein kinase Tor [K07203; EC 2.7.11.1]
- Fak (119600660): focal adhesion kinase 1 isoform X1 [K05725; EC 2.7.10.2]
- Src64B (119603207): tyrosine-protein kinase Src64B [K05704; EC 2.7.10.2]
- Pi3K92E (119605915): phosphatidylinositol 4,5-bisphosphate 3-kinase catalytic subunit beta isoform [K00922; EC 2.7.1.153]
- Pi3K21B (119611134): phosphatidylinositol 3-kinase regulatory subunit gamma [K02649]
- 119599682: probable insulin-like peptide 5 [K05459]
- Egfr (119599625): epidermal growth factor receptor isoform X1 [K04361; EC 2.7.10.1]
- 119616560: insulin-like receptor [K05087; EC 2.7.10.1]
- Pvr (119612321): vascular endothelial growth factor receptor 1 isoform X1 [K05096; EC 2.7.10.1]
- dock (119605629): cytoplasmic protein NCK1 [K19862]
